Clusters of the STRING functional association network
Organism: Hafnia alvei

Mixed, incl. Formate/nitrite transporter, conserved site, and STAS domain: ANC39892.1, ANC40384.1, ANC40468.1, ANC40469.1, ANC40848.1, ANC40926.1, ANC41345.1, ANC41654.1, ANC41655.1, ANC41656.1, ANC41657.1, ANC41658.1, ANC41659.1, ANC41760.1, cynS, ANC41943.1, ANC42266.1, ANC42530.1
Mixed, incl. STAS domain, and Carbonic anhydrase: ANC39892.1, ANC40384.1, ANC40468.1, ANC40469.1, ANC40848.1, ANC40926.1, ANC41345.1, ANC41760.1, cynS, ANC41943.1, ANC42266.1, ANC42530.1
Carbonic anhydrase, and Formate/nitrite transporter, conserved site: ANC40384.1, ANC40848.1, cynS, ANC41943.1, ANC42530.1
Mixed, incl. Extracellular space, and Formate transporter FocA: ANC41654.1, ANC41655.1, ANC41656.1, ANC41657.1, ANC41658.1, ANC41659.1
Mixed, incl. SNARE associated Golgi protein, and Ferric-uptake regulator: ANC38908.1, mntH, ANC39117.1, ANC39118.1, fldA, fur, ANC39796.1, zur, ANC40789.1, rnhB, ANC41541.1, ANC41542.1, ANC41543.1, ANC41544.1, ANC41599.1, znuA, znuC, znuB, ANC42286.1, ANC42344.1, ANC42823.1, ANC42345.1, ANC42346.1, ANC42350.1, ANC42391.1, ANC42477.1
Mixed, incl. Ferric-uptake regulator, and Zinc ion transport: ANC38908.1, ANC39117.1, ANC39118.1, fldA, fur, ANC39796.1, zur, znuA, znuC, znuB, ANC42286.1, ANC42391.1, ANC42477.1
Zinc ion transport, and Cellular response to metal ion: znuA, znuC, znuB, ANC42286.1, ANC42391.1
Mixed, incl. Flavodoxin domain, and Ferric-uptake regulator: ANC38908.1, ANC39117.1, ANC39118.1, fldA, fur
Mixed, incl. SNARE associated Golgi protein, and dephospho-CoA kinase activity: mntH, ANC40789.1, rnhB, ANC41541.1, ANC41542.1, ANC41543.1, ANC41544.1, ANC41599.1, ANC42344.1, ANC42823.1, ANC42345.1, ANC42346.1, ANC42350.1
DedA family, and SNARE associated Golgi protein: mntH, ANC40789.1, ANC41599.1, ANC42345.1, ANC42350.1
Mostly uncharacterized, incl. PUA domain, and Acylphosphatase: ANC40157.1, dtd, ANC40159.1, ANC41832.1, ANC41833.1, ANC42018.1, ANC42375.1, ANC42376.1, ANC42377.1, ANC42474.1, rlmI
Mixed, incl. Peptidase S9A, N-terminal domain, and Metallocarboxypeptidase activity: ANC41832.1, ANC41833.1, ANC42018.1, ANC42375.1, ANC42376.1, ANC42377.1
Mixed, incl. PUA domain, and Acylphosphatase: ANC40157.1, dtd, ANC40159.1, ANC42474.1, rlmI
Aminoacyl-tRNA synthetase: gltX, glnS, leuS, alaS, glyQ, glyS, valS, proS, ileS, gluQ, metG, tyrS, pheT, pheS, thrS, argS, asnS, serS
Porphyrin and chlorophyll metabolism: hemF, hemH, cobT, cobU, cobQ, cbiO, ANC39308.1, cbiN, cbiM, ANC39311.1, ANC39312.1, ANC42637.1, cbiH, ANC39314.1, cbiF, ANC39316.1, ANC39317.1, cbiD, cbiC, cobD, cbiA, ANC39321.1, ANC39322.1, hemL, hemE, ANC39872.1, hemB, hemC, ANC40143.1, cysG, cobS, ANC41795.1, ANC41796.1, hemA, ANC42456.1, cobT-2, cobS-2, cobQ-2, ANC42462.1, ANC42463.1
Cobalamin metabolic process: cobT, cobU, cobQ, cbiO, ANC39308.1, cbiN, cbiM, ANC39311.1, ANC39312.1, ANC42637.1, cbiH, ANC39314.1, cbiF, ANC39316.1, ANC39317.1, cbiD, cbiC, cobD, cbiA, cobS, ANC41795.1, ANC41796.1, ANC42456.1, cobT-2, cobS-2, cobQ-2
Cobalamin metabolic process: ANC39311.1, ANC39312.1, ANC42637.1, cbiH, ANC39314.1, cbiF, ANC39316.1, ANC39317.1, cbiD, cbiC, cbiA
Tetrapyrrole methylase, and Oxidoreductase activity, acting on the CH-CH group of donors, NAD or NADP as acceptor: ANC42637.1, cbiH, ANC39314.1, cbiF, cbiD
Aminoacyl-tRNA synthetase, class I, conserved site, and phenylalanyl-tRNA aminoacylation: gltX, glnS, leuS, proS, ileS, metG, tyrS, pheT, pheS, argS, asnS
Cobalamin biosynthesis: cobT, cobU, cobQ, cobD, cobS, ANC41795.1, ANC41796.1, ANC42456.1, cobT-2, cobS-2, cobQ-2
Cobalamin biosynthesis: cobU, cobQ, cobD, ANC41796.1, ANC42456.1, cobQ-2
Aminoacyl-tRNA synthetase, class Ia, anticodon-binding: leuS, proS, ileS, metG, argS
Heme biosynthetic process: hemF, hemH, hemL, hemE, ANC39872.1, hemB, hemC, ANC40143.1, cysG, hemA, ANC42462.1
Heme biosynthetic process: hemL, hemB, hemC, cysG, hemA, ANC42462.1
Protoporphyrinogen IX metabolic process: hemF, hemH, hemE, ANC39872.1, ANC40143.1
Mixed, incl. Sulfur metabolism, and Methionine transmembrane transporter activity: mdoH, mdoG, cysM, cysA, cysW, cysU, ANC39010.1, ANC39035.1, cysS, ANC39290.1, ANC39291.1, cysQ, ANC40009.1, cysE, metQ, metI, metN, ANC40877.1, ANC40879.1, cysD, cysN, cysC, ygbE, ANC42723.1, cysJ, cysI, cysH, ANC41152.1, ANC41153.1, A6V27_14580, ANC41501.1, ANC41816.1, ANC41817.1, ANC41819.1, ANC42002.1, metN-2, ANC42003.1, ANC42115.1, ANC42116.1, ANC42148.1, ANC42193.1, ANC42812.1
Mixed, incl. Sulfur metabolism, and Methionine transmembrane transporter activity: cysM, cysA, cysW, cysU, ANC39010.1, ANC39035.1, cysS, ANC39290.1, ANC39291.1, cysQ, ANC40009.1, cysE, metQ, metI, metN, cysD, cysN, cysC, cysJ, cysI, cysH, ANC41152.1, ANC41153.1, A6V27_14580, ANC41501.1, ANC41816.1, ANC41817.1, ANC41819.1, ANC42002.1, metN-2, ANC42003.1, ANC42115.1, ANC42116.1, ANC42148.1, ANC42812.1
Mixed, incl. Sulfur metabolism, and Cysteine biosynthetic process from serine: cysM, cysA, cysW, cysU, ANC39010.1, cysS, ANC39290.1, ANC39291.1, cysQ, ANC40009.1, cysE, cysD, cysN, cysC, cysJ, cysI, cysH, ANC41152.1, ANC41153.1, A6V27_14580, ANC41501.1, ANC41816.1, ANC41817.1, ANC41819.1, ANC42115.1, ANC42116.1, ANC42148.1, ANC42812.1
Sulfur metabolism, and ABC transporter, CbiO/EcfA subunit: cysM, cysA, cysW, cysU, ANC39010.1, cysS, cysQ, ANC40009.1, cysE, cysD, cysN, cysC, cysJ, cysI, cysH, ANC41152.1, ANC41153.1, A6V27_14580, ANC41501.1, ANC42115.1, ANC42116.1, ANC42148.1, ANC42812.1
Sulfur metabolism, and Cysteine biosynthetic process from serine: cysM, cysA, cysW, cysU, ANC39010.1, cysS, cysQ, ANC40009.1, cysE, cysD, cysN, cysC, cysJ, cysI, cysH, ANC42148.1, ANC42812.1
Hydrogen sulfide metabolic process, and Sulfate transport: cysA, cysW, cysU, ANC39010.1, ANC40009.1, cysD, cysN, cysC, cysJ, cysI, cysH
ABC-type sulfate transporter activity, and Sulfate adenylyltransferase activity: cysA, cysW, cysU, ANC39010.1, cysD, cysN
Methionine transmembrane transporter activity, and NlpA lipoprotein: ANC39035.1, metQ, metI, metN, ANC42002.1, metN-2, ANC42003.1
Mixed, incl. Immunoglobulin E-set, and Glycosyltransferase 2-like: mdoH, mdoG, ANC40877.1, ANC40879.1, ygbE, ANC42723.1, ANC42193.1
Mixed, incl. Selenium, and Transmembrane protein TMEM64: ANC42677.1, selA, ANC40553.1, bhsA_3, ANC42701.1, ANC42703.1, ANC40784.1, ANC40785.1, ANC40786.1, ANC42717.1, ANC41348.1, ANC41349.1, ANC41350.1, ANC41351.1, ANC41606.1, ANC41921.1, ANC42788.1, purR, ANC42179.1, topB, selU, selD, ANC42183.1, ANC42184.1
Mixed, incl. Transmembrane protein TMEM64, and Rhodanese Homology Domain: ANC42677.1, ANC42703.1, ANC40784.1, ANC40785.1, ANC40786.1, ANC42717.1, ANC41348.1, ANC41349.1, ANC41350.1, ANC41351.1, ANC41606.1, ANC41921.1, ANC42788.1, purR
Transmembrane protein TMEM64, and Sulfurtransferase TST/MPST-like: ANC42677.1, ANC41348.1, ANC41349.1, ANC41350.1, ANC41351.1
Mixed, incl. Anaerobic glutamate catabolic process, and Pseudouridine synthase, RluA-like, conserved site: ANC42703.1, ANC40784.1, ANC40785.1, ANC40786.1, ANC42717.1, ANC41606.1
Mixed, incl. Selenium, and Peptidase S49: selA, ANC40553.1, bhsA_3, ANC42701.1, ANC42179.1, topB, selU, selD, ANC42183.1, ANC42184.1
Selenium, and DNA topoisomerase, type IA, central: selA, ANC42179.1, topB, selU, selD
